NAD(+) biosynthesis in Streptomyces spectabilis

Class: Cofactor biosynthesis. Proteins placed by automatic annotation (unreviewed entries).

Sub-pathway: iminoaspartate from L-aspartate (oxidase route)
Step 1 of 1: L-aspartate oxidase (EC 1.4.3.16). Genes: FHS40_002589 (A0A5P2X8N0)
  L-aspartate + O2 = iminosuccinate + H2O2 [RHEA:25876]

Sub-pathway: nicotinate D-ribonucleotide from nicotinate
Step 1 of 1: nicotinate phosphoribosyltransferase (EC 6.3.4.21). Genes: FHS40_005494 (A0A5P2XAE9)
  5-phospho-alpha-D-ribose 1-diphosphate + nicotinate + ATP + H2O = nicotinate beta-D-ribonucleotide + ADP + phosphate + diphosphate [RHEA:36163]

Sub-pathway: quinolinate from L-kynurenine
Step 2 of 3: kynureninase (EC 3.7.1.3). Genes: kynU (FHS40_002773, A0A5P2XF94)
  3-hydroxy-L-kynurenine + H2O = 3-hydroxyanthranilate + L-alanine + H(+) [RHEA:25143]
  L-kynurenine + H2O = anthranilate + L-alanine + H(+) [RHEA:16813]

Sub-pathway: quinolinate from iminoaspartate
Step 1 of 1: quinolinate synthase (EC 2.5.1.72). Genes: nadA (FHS40_001937, A0A7W8ETL1)
  iminosuccinate + dihydroxyacetone phosphate = quinolinate + phosphate + 2 H2O + H(+) [RHEA:25888]

Sub-pathway: nicotinate D-ribonucleotide from quinolinate
Step 1 of 1: nicotinate-nucleotide diphosphorylase (carboxylating) (EC 2.4.2.19). Genes: FHS40_002588 (A0A5P2XMR7)
  nicotinate beta-D-ribonucleotide + CO2 + diphosphate = quinolinate + 5-phospho-alpha-D-ribose 1-diphosphate + 2 H(+) [RHEA:12733]

Sub-pathway: deamido-NAD(+) from nicotinate D-ribonucleotide
Step 1 of 1: nicotinate-nucleotide adenylyltransferase (EC 2.7.7.18). Genes: nadD (FHS40_002532, A0A5P2X4N8)
  nicotinate beta-D-ribonucleotide + ATP + H(+) = deamido-NAD(+) + diphosphate [RHEA:22860]

Sub-pathway: NAD(+) from deamido-NAD(+) (L-Gln route)
Step 1 of 1: NAD(+) synthase (glutamine-hydrolyzing) (EC 6.3.5.1). Genes: nadE (FHS40_002040, A0A5P2XAU3)
  deamido-NAD(+) + L-glutamine + ATP + H2O = L-glutamate + AMP + diphosphate + NAD(+) + H(+) [RHEA:24384]

Sub-pathway: NAD(+) from deamido-NAD(+) (ammonia route)
Step 1 of 1: NAD(+) synthase (EC 6.3.1.5). Genes: nadE (FHS40_000133, A0A5P2X404)
  deamido-NAD(+) + NH4(+) + ATP = AMP + diphosphate + NAD(+) + H(+) [RHEA:21188]
